EMBL GEMs Porphyrobacter neustonensis DSM 9434: Vitamins and Cofactor Biosynthesis
Organism: Porphyrobacter neustonensis DSM 9434
6 reactions and 4 genes.
The model file names no subsystems; reactions are grouped by the subsystem or pathway that their identifiers have in BiGG, VMH, KEGG or MetaCyc, so a group may be only a fragment of its pathway.

reaction | equation | compartment | EC | gene rule | PMID
Acyl Carrier Protein Synthase | CoA + H2O => 2 H+ + Pantetheine 4'-phosphate + Adenosine 3',5'-bisphosphate | cytosol | 3.6.1.- | WP_068351153.1 | -
Oxygen Independent coproporphyrinogen-III oxidase | 2 S-Adenosyl-L-methionine + Coproporphyrinogen III + 2 NADPH + 2 Ferredoxin (oxidized form 4:2) => 2 CO2 + 2 5'-Deoxyadenosine + 2 H+ + 2 L-Methionine + 2 NADP+ + Protoporphyrinogen IX + 2 Ferredoxin (reduced form 4:2) | cytosol | - | WP_068352199.1 | -
Hydroxymethylpyrimidine kinase (CTP) | 4-Amino-5-hydroxymethyl-2-methylpyrimidine + CTP => 4-Amino-2-methyl-5-phosphomethylpyrimidine + CDP + H+ | cytosol | - | WP_068350636.1 | -
Hydroxymethylpyrimidine kinase (UTP) | 4-Amino-5-hydroxymethyl-2-methylpyrimidine + UTP => 4-Amino-2-methyl-5-phosphomethylpyrimidine + H+ + UDP | cytosol | - | WP_068350636.1 | -
Hydroxymethylpyrimidine kinase (GTP) | 4-Amino-5-hydroxymethyl-2-methylpyrimidine + GTP => 4-Amino-2-methyl-5-phosphomethylpyrimidine + GDP + H+ | cytosol | - | WP_068350636.1 | -
Phosphopantothenate-cysteine ligase | D-4'-Phosphopantothenate + CTP + L-Cysteine => N-((R)-4-Phosphopantothenoyl)-L-cysteine + CDP + H+ + Phosphate | cytosol | 6.3.2.5 | WP_068349448.1 | -